Carotenoid biosynthesis - Flaviramulus sp. BrNp1-15
KEGG pathway sabu00906
Organism: Flaviramulus sp. BrNp1-15 (Prokaryotes > Bacteria > Bacteroidota > Flaviramulus)
The steps and any description are KEGG's general ones. This genome's genes are matched to them by orthology.
Class: Metabolism > Metabolism of terpenoids and polyketides

Lycopene biosynthesis, geranylgeranyl-PP => lycopene (module M00097, complete in this genome):
(1) Geranylgeranyl diphosphate => Prephytoene diphosphate. 2 Geranylgeranyl diphosphate <=> Diphosphate + Prephytoene diphosphate (R02065, EC 2.5.1.32). Catalysed by 15-cis-phytoene synthase: MBM09_12280.
(2) Prephytoene diphosphate => 15-cis-Phytoene. Prephytoene diphosphate <=> Diphosphate + 15-cis-Phytoene (R04218, EC 2.5.1.32). Catalysed by 15-cis-phytoene synthase: MBM09_12280.
(3) 15-cis-Phytoene => 15,9'-dicis-Phytofluene. Reaction R09653. No gene is listed for this step.
(4) 15,9'-dicis-Phytofluene => 9,15,9'-tricis-zeta-Carotene. Reaction R09654. No gene is listed for this step.
(5) 9,15,9'-tricis-zeta-Carotene => 9,9'-dicis-zeta-Carotene. Reaction R09655. No gene is listed for this step.
(6) 9,9'-dicis-zeta-Carotene => 7,9,9'-tricis-Neurosporene. Reaction R09656. No gene is listed for this step.
(7) 7,9,9'-tricis-Neurosporene => 7,9,7',9'-tetracis-Lycopene. Reaction R09658. No gene is listed for this step.
(8) 7,9,7',9'-tetracis-Lycopene => Lycopene. Reaction R07512. No gene is listed for this step.
(9) From the product of step 2: 15-cis-Phytoene => all-trans-Phytofluene. 15-cis-Phytoene + Acceptor <=> all-trans-Phytofluene + Reduced acceptor (R09692, EC 1.3.99.28, 1.3.99.29, 1.3.99.31). Catalysed by phytoene desaturase: crtI (MBM09_12275).
(10) all-trans-Phytofluene => all-trans-zeta-Carotene. all-trans-Phytofluene + Acceptor <=> all-trans-zeta-Carotene + Reduced acceptor (R04787, EC 1.3.99.28, 1.3.99.29, 1.3.99.31). Catalysed by phytoene desaturase: crtI.
(11) all-trans-zeta-Carotene => all-trans-Neurosporene. all-trans-zeta-Carotene + Reduced acceptor + Oxygen <=> all-trans-Neurosporene + 2 H2O + Acceptor (R04798, EC 1.3.99.26, 1.3.99.28, 1.3.99.31). Catalysed by phytoene desaturase: crtI.
(12) all-trans-Neurosporene => Lycopene. all-trans-Neurosporene + Reduced acceptor + Oxygen <=> Lycopene + Acceptor + 2 H2O (R04800, EC 1.3.99.26, 1.3.99.31). Catalysed by phytoene desaturase: crtI.

Zeaxanthin biosynthesis, lycopene => beta-carotene => zeaxanthin (module M01045, complete in this genome):
(1) Lycopene <=> gamma-Carotene (R05341, EC 5.5.1.19). Catalysed by lycopene beta-cyclase: MBM09_12290.
(2) gamma-Carotene <=> beta-Carotene (R03824, EC 5.5.1.19). Catalysed by lycopene beta-cyclase: MBM09_12290.
(3) beta-Carotene => beta-Cryptoxanthin. beta-Carotene + 2 Reduced ferredoxin + H+ + Oxygen <=> beta-Cryptoxanthin + 2 Oxidized ferredoxin + H2O (R07558, EC 1.14.15.24). Catalysed by beta-carotene 3-hydroxylase: MBM09_12285.
(4) beta-Cryptoxanthin => Zeaxanthin. beta-Cryptoxanthin + 2 Reduced ferredoxin + H+ + Oxygen <=> Zeaxanthin + 2 Oxidized ferredoxin + H2O (R07559, EC 1.14.15.24). Catalysed by beta-carotene 3-hydroxylase: MBM09_12285.

Lutein biosynthesis, plants, lycopene => lutein (module M01040, partly present):
(1) Lycopene => delta-Carotene. Reaction R06963. No gene is listed for this step.
(2) delta-Carotene <=> alpha-Carotene (R06962, EC 5.5.1.19). Catalysed by lycopene beta-cyclase: MBM09_12290.
(3) alpha-Carotene => Zeinoxanthin. alpha-Carotene + 2 Reduced ferredoxin + H+ + Oxygen <=> Zeinoxanthin + 2 Oxidized ferredoxin + H2O (R07530, EC 1.14.15.24). Catalysed by beta-carotene 3-hydroxylase: MBM09_12285.
(4) Zeinoxanthin => Lutein. Reaction R07531. No gene is listed for this step.

Further reactions:
* Lycopene => Dihydroisopentenyldehydrorhodopin. Dimethylallyl diphosphate + Lycopene + H2O <=> Dihydroisopentenyldehydrorhodopin + Diphosphate (R12285, EC 2.5.1.150). Catalysed by lycopene elongase/hydratase (dihydrobisanhydrobacterioruberin-forming): MBM09_03340.
* Isopentenyldehydrorhodopin => Dihydrobisanhydrobacterioruberin. Dimethylallyl diphosphate + Isopentenyldehydrorhodopin + H2O <=> Dihydrobisanhydrobacterioruberin + Diphosphate (R12286, EC 2.5.1.150). Catalysed by lycopene elongase/hydratase (dihydrobisanhydrobacterioruberin-forming): MBM09_03340.
* Canthaxanthin => Phoenicoxanthin. Canthaxanthin + 2 Reduced ferredoxin + H+ + Oxygen <=> Phoenicoxanthin + 2 Oxidized ferredoxin + H2O (R07568, EC 1.14.15.24). Catalysed by beta-carotene 3-hydroxylase: MBM09_12285.
* Phoenicoxanthin => Astaxanthin. Phoenicoxanthin + 2 Reduced ferredoxin + H+ + Oxygen <=> Astaxanthin + 2 Oxidized ferredoxin + H2O (R07572, EC 1.14.15.24). Catalysed by beta-carotene 3-hydroxylase: MBM09_12285.
* Prephytoene diphosphate => 15-cis-Phytoene. Prephytoene diphosphate <=> all-trans-Phytoene + Diphosphate (R07270, EC 2.5.1.32). Catalysed by 15-cis-phytoene synthase: MBM09_12280.
* all-trans-Neurosporene <=> beta-Zeacarotene (R04801, EC 5.5.1.19). Catalysed by lycopene beta-cyclase: MBM09_12290.
* beta-Zeacarotene <=> 7,8-Dihydro-beta-carotene (R07856, EC 5.5.1.19). Catalysed by lycopene beta-cyclase: MBM09_12290.
* alpha-Cryptoxanthin => Lutein. alpha-Cryptoxanthin + 2 Reduced ferredoxin + H+ + Oxygen <=> Lutein + 2 Oxidized ferredoxin + H2O (R07851, EC 1.14.15.24). Catalysed by beta-carotene 3-hydroxylase: MBM09_12285.
* Echinenone => 3'-Hydroxyechinenone. Echinenone + 2 Reduced ferredoxin + H+ + Oxygen <=> 3'-Hydroxyechinenone + 2 Oxidized ferredoxin + H2O (R07561, EC 1.14.15.24). Catalysed by beta-carotene 3-hydroxylase: MBM09_12285.
* 3'-Hydroxyechinenone => Adonixanthin. 3'-Hydroxyechinenone + 2 Reduced ferredoxin + H+ + Oxygen <=> Adonixanthin + 2 Oxidized ferredoxin + H2O (R07569, EC 1.14.15.24). Catalysed by beta-carotene 3-hydroxylase: MBM09_12285.
* Echinenone => 3-Hydroxyechinenone. Echinenone + 2 Reduced ferredoxin + H+ + Oxygen <=> 3-Hydroxyechinenone + 2 Oxidized ferredoxin + H2O (R07562, EC 1.14.15.24). Catalysed by beta-carotene 3-hydroxylase: MBM09_12285.
* 3-Hydroxyechinenone => Adonixanthin. 3-Hydroxyechinenone + 2 Reduced ferredoxin + H+ + Oxygen <=> Adonixanthin + 2 Oxidized ferredoxin + H2O (R07570, EC 1.14.15.24). Catalysed by beta-carotene 3-hydroxylase: MBM09_12285.

Modules complete in this genome:
* Lycopene biosynthesis, geranylgeranyl-PP => lycopene (M00097)
* Zeaxanthin biosynthesis, lycopene => beta-carotene => zeaxanthin (M01045)
